# beta-Lactam resistance - Thalassospira sp. GO-4
KEGG pathway thgo01501
Organism: Thalassospira sp. GO-4 (Prokaryotes > Bacteria > Alphaproteobacteria > Thalassospira)
Genes are placed on KEGG's reference pathway by orthology. The organism may not use every step.
Class: Human Diseases > Drug resistance: antimicrobial

Interactions and regulation (reference wiring, genes placed by orthology)
* Key: -> activation, -| inhibition, => induced expression, =| repressed expression, --- binding, -+- dissociation, ..> indirect effect, -/- lost interaction, ... state change.
* beta-Lactam antibiotics -| M9H61_06360 [mrcA]/M9H61_13040 [mrcA]/M9H61_13045 [mrcA]; mrdA; M9H61_19175 [ftsI]; the complex of M9H61_07715 [acrB]/M9H61_11525 [acrB] + M9H61_07720 [acrA]/M9H61_11530 [acrA] + M9H61_03725 [tolC]/M9H61_20495 [oprM]
* beta-Lactam antibiotics -> M9H61_14530 [ampG]; oppB group (oppB, M9H61_19840 [oppA], M9H61_19830 [oppC], M9H61_19825 [oppD], M9H61_19820 [oppF]) (indirect effect)
* oppB group -> nagZ (indirect effect)
* M9H61_14530 [ampG] -> nagZ (indirect effect)

Genes
* M9H61_14530: MFS transporter [K08218]
* nagZ (M9H61_03790): (GenBank) beta-N-acetylhexosaminidase [K01207; EC 3.2.1.52]
* M9H61_19840: peptide ABC transporter substrate-binding protein [K15580]
* oppB (M9H61_19835): (GenBank) oligopeptide ABC transporter permease OppB [K15581]
* M9H61_19830: ABC transporter permease subunit [K15582]
* M9H61_19825: ATP-binding cassette domain-containing protein [K15583]
* M9H61_19820: dipeptide ABC transporter ATP-binding protein [K10823]
* M9H61_07720: efflux RND transporter periplasmic adaptor subunit [K03585]
* M9H61_11530: efflux RND transporter periplasmic adaptor subunit [K03585]
* M9H61_07715: efflux RND transporter permease subunit [K18138]
* M9H61_11525: efflux RND transporter permease subunit [K18138]
* M9H61_20495: TolC family protein [K18139]
* M9H61_03725: TolC family outer membrane protein [K12340]
* M9H61_06360: penicillin-binding protein 1A [K05366; EC 2.4.99.28, 3.4.16.4]
* M9H61_13040: PBP1A family penicillin-binding protein [K05366; EC 2.4.99.28, 3.4.16.4]
* M9H61_13045: penicillin-binding protein [K05366; EC 2.4.99.28, 3.4.16.4]
* mrdA (M9H61_00340): (GenBank) penicillin-binding protein 2 [K05515; EC 3.4.16.4]
* M9H61_19175: penicillin-binding protein 2 [K03587; EC 3.4.16.4]
